Organism: Croceibacterium mercuriale. Proteins placed by automatic annotation (unreviewed entries).

Sub-pathway: L-histidine from 5-phospho-alpha-D-ribose 1-diphosphate
Step 1 of 9: ATP phosphoribosyltransferase (EC 2.4.2.17). Genes: hisG (PK98_07555, A0A0B2BXJ1)
  1-(5-phospho-beta-D-ribosyl)-ATP + diphosphate = 5-phospho-alpha-D-ribose 1-diphosphate + ATP [RHEA:18473]
Step 2 of 9: phosphoribosyl-ATP diphosphatase (EC 3.6.1.31). Genes: hisE (PK98_01345, A0A0B2C083)
  1-(5-phospho-beta-D-ribosyl)-ATP + H2O = 1-(5-phospho-beta-D-ribosyl)-5'-AMP + diphosphate + H(+) [RHEA:22828]
Step 3 of 9: phosphoribosyl-AMP cyclohydrolase (EC 3.5.4.19); phosphoribosyl-ATP diphosphatase (EC 3.6.1.31). Genes: hisI (PK98_05525, A0A0B2C3G4)
  1-(5-phospho-beta-D-ribosyl)-5'-AMP + H2O = 1-(5-phospho-beta-D-ribosyl)-5-[(5-phospho-beta-D-ribosylamino)methylideneamino]imidazole-4-carboxamide [RHEA:20049]
  1-(5-phospho-beta-D-ribosyl)-ATP + H2O = 1-(5-phospho-beta-D-ribosyl)-5'-AMP + diphosphate + H(+) [RHEA:22828]
Step 4 of 9: 1-(5-phosphoribosyl)-5-[(5-phosphoribosylamino)methylideneamino]imidazole-4-carboxamide isomerase (EC 5.3.1.16). Genes: hisA (PK98_01335, A0A0B2BVC3)
  1-(5-phospho-beta-D-ribosyl)-5-[(5-phospho-beta-D-ribosylamino)methylideneamino]imidazole-4-carboxamide = 5-[(5-phospho-1-deoxy-D-ribulos-1-ylimino)methylamino]-1-(5-phospho-beta-D-ribosyl)imidazole-4-carboxamide [RHEA:15469]
Step 5 of 9: imidazole glycerol-phosphate synthase (EC 4.3.2.10). Genes: hisF (PK98_01340, A0A0B2BZT6)
  5-[(5-phospho-1-deoxy-D-ribulos-1-ylimino)methylamino]-1-(5-phospho-beta-D-ribosyl)imidazole-4-carboxamide + L-glutamine = D-erythro-1-(imidazol-4-yl)glycerol 3-phosphate + 5-amino-1-(5-phospho-beta-D-ribosyl)imidazole-4-carboxamide + L-glutamate + H(+) [RHEA:24793]
Step 5 of 9: imidazole glycerol-phosphate synthase (EC 4.3.2.10); glutaminase (EC 3.5.1.2). Genes: hisH (PK98_01320, A0A0B2C081)
  5-[(5-phospho-1-deoxy-D-ribulos-1-ylimino)methylamino]-1-(5-phospho-beta-D-ribosyl)imidazole-4-carboxamide + L-glutamine = D-erythro-1-(imidazol-4-yl)glycerol 3-phosphate + 5-amino-1-(5-phospho-beta-D-ribosyl)imidazole-4-carboxamide + L-glutamate + H(+) [RHEA:24793]
  L-glutamine + H2O = L-glutamate + NH4(+) [RHEA:15889]
Step 6 of 9: imidazoleglycerol-phosphate dehydratase (EC 4.2.1.19). Genes: hisB (PK98_01315, A0A0B2BZT2)
  D-erythro-1-(imidazol-4-yl)glycerol 3-phosphate = 3-(imidazol-4-yl)-2-oxopropyl phosphate + H2O [RHEA:11040]
Step 7 of 9: histidinol-phosphate transaminase (EC 2.6.1.9). Genes: hisC (PK98_13550, A0A0B2BZP4)
  L-histidinol phosphate + 2-oxoglutarate = 3-(imidazol-4-yl)-2-oxopropyl phosphate + L-glutamate [RHEA:23744]
Step 9 of 9: histidinol dehydrogenase (EC 1.1.1.23). Genes: hisD (PK98_07550, A0A0B2C227)
  L-histidinol + 2 NAD(+) + H2O = L-histidine + 2 NADH + 3 H(+) [RHEA:20641]

Pathway: L-histidine biosynthesis (amino-acid biosynthesis) in Croceibacterium mercuriale.
